AGORA2 Peptoniphilus lacrimalis 315 B: Reactions with no subsystem
Organism: Peptoniphilus lacrimalis 315 B
1 reaction.

1. bio1
   0.0079397 10-Formyltetrahydrofolate + 0.0079397 2-Demethylmenaquinone 8 + 0.0079397 5-Methyltetrahydrofolate + 0.0079397 acyl carrier protein + 0.0018061 Peptidoglycan polymer (n subunits) + 0.0079397 Adenosylcobalamin + 0.0018061 Anteisoheptadecanoyllipoteichoic acid (n=24), linked, unsubstituted + 0.0018061 Anteisoheptadecanoyllipoteichoic acid (n=24), linked, N-acetyl-D-glucosamine + 0.0018061 Anteisoheptadecanoyllipoteichoic acid (n=24), linked, D-alanine substituted + 0.0018061 Anteisoheptadecanoyllipoteichoic acid (n=24), linked, glucose substituted + 0.26756 L-alanine + 0.0079397 S-Adenosyl-L-methionine + 0.1934 L-arginine + 0.14833 L-asparagine + 0.14833 L-aspartate + 41.2914 ATP + 0.0079397 calcium(2+) + 0.0079397 Chloride + 0.0085871 cardiolipin (tetraoctadecanoyl, n-C18:0) + 0.0085871 cardiolipin (14-methyl-hexadecanoyl, anteiso-C17) + 0.0085871 cardiolipin (15-methyl-hexadecanoyl, iso-C17) + 0.0079397 CoA + 0.0079397 Co2+ + 0.026124 CTP + 0.0079397 Cu2+ + 0.056954 L-cysteine + 0.018842 dATP + 0.0080368 dCTP + 0.0080368 dGTP + DNA replication + 0.018842 dTTP + 0.0079397 FAD + 0.0079397 Fe2+ + 0.0079397 Fe3+ + 0.261 L-glutamine + 0.261 L-glutamate + 0.40933 Glycine + 0.0018061 glycerol teichoic acid (n=45), linked, unsubstituted + 0.0018061 glycerol teichoic acid (n=45), linked, D-ala substituted + 0.0018061 glycerol teichoic acid (n=45), linked, glucose substituted + 0.0079397 Reduced glutathione + 0.042403 GTP + 41.257 H+ + 0.081948 L-histidine + 0.0018061 Isoheptadecanoyllipoteichoic acid (n=24), linked, unsubstituted + 0.0018061 Isoheptadecanoyllipoteichoic acid (n=24), linked, N-acetyl-D-glucosamine + 0.0018061 Isoheptadecanoyllipoteichoic acid (n=24), linked, D-alanine substituted + 0.0018061 Isoheptadecanoyllipoteichoic acid (n=24), linked, glucose substituted + 0.27043 L-isoleucine + 0.0079397 potassium + 0.34746 L-leucine + 0.3237 L-lysine + 0.1135 L-methionine + 0.0079397 magnesium + 0.0079397 Mn2+ + 0.0079397 Menaquinone 8 + 0.0079397 NAD+ + 0.0079397 NADP+ + 0.0085871 phosphatidylethanolamine (dioctadecanoyl, n-C18:0) + 0.0085871 Phosphatidylethanolamine (14-methyl-hexadecanoyl, anteiso-C17) + 0.0085871 Phosphatidylethanolamine (15-methyl-hexadecanoyl, iso-C17) + 0.0085871 Phosphatidylglycerol (dioctadecanoyl, n-C18:0) + 0.0085871 Phosphatidylglycerol (14-methyl-hexadecanoyl, anteiso-C17) + 0.0085871 Phosphatidylglycerol (15-methyl-hexadecanoyl, iso-C17) + 0.17619 L-phenylalanine + 0.0079397 Protoheme + 0.16103 L-proline + Protein biosynthesis + 0.0079397 Putrescine + 0.0079397 Pyridoxal 5-phosphate + 0.0079397 Ubiquinone-8 + 0.0079397 Riboflavin + RNA transcription + 0.21675 L-serine + 0.0079397 Siroheme + 0.0079397 sulfate + 0.0079397 Spermidine + 0.0018061 Stearoyllipoteichoic acid (n=24), linked, unsubstituted + 0.0018061 Stearoyllipoteichoic acid (n=24), linked, N-acetyl-D-glucosamine + 0.0018061 Stearoyllipoteichoic acid (n=24), linked, D-alanine substituted + 0.0018061 Stearoyllipoteichoic acid (n=24), linked, glucose substituted + 0.0018061 minor teichoic acid (acetylgalactosamine glucose phosphate, n=30) + 0.0079397 5,6,7,8-Tetrahydrofolate + 0.0079397 Thiamine diphosphate + 0.18684 L-threonine + 0.054496 L-tryptophan + 0.11104 L-tyrosine + 0.0018061 Undecaprenyl diphosphate + 0.028225 UTP + 0.30772 L-valine + 0.0079397 Zinc -> 0.0072242 Peptidoglycan polymer (n-1 subunits) + 41.257 ADP + 0.0079397 apoprotein + Produced biomass + 0.0079397 Cobinamide + 0.0079397 5,6-Dimethylbenzimidazole + 45.354 H2O + 41.2491 phosphate + 0.1849 Diphosphate  (cytoplasm)